C5-Branched dibasic acid metabolism - Snodgrassella communis
KEGG pathway scom00660
Organism: Snodgrassella communis (Prokaryotes > Bacteria > Betaproteobacteria > Snodgrassella)
Derived from the reference map by orthology, which does not show that the pathway is active here.
Only part of this genome's gene assignments is listed here.
Class: Metabolism > Carbohydrate metabolism

[Isoleucine biosynthesis, pyruvate => 2-oxobutanoate (module M00535, partly present)]
Step 1: Pyruvate => (R)-2-Methylmalate. Reaction R07399.
Step 2: (R)-2-Methylmalate <=> 2-Methylmaleate. (R)-2-Methylmalate <=> 2-Methylmaleate + H2O (R03896, EC 4.2.1.35). Catalysed by 3-isopropylmalate/(R)-2-methylmalate dehydratase large subunit: leuC (PYG29_07895); 3-isopropylmalate/(R)-2-methylmalate dehydratase small subunit: leuD (PYG29_07910).
Step 3: 2-Methylmaleate <=> D-erythro-3-Methylmalate. 2-Methylmaleate + H2O <=> D-erythro-3-Methylmalate (R03898, EC 4.2.1.35). Catalysed by 3-isopropylmalate/(R)-2-methylmalate dehydratase large subunit: leuC; 3-isopropylmalate/(R)-2-methylmalate dehydratase small subunit: leuD.
Step 4: D-erythro-3-Methylmalate <=> 2-Oxobutanoate. 2-Oxobutanoate + CO2 + NADH + H+ <=> D-erythro-3-Methylmalate + NAD+ (R00994, EC 1.1.1.85). Catalysed by 3-isopropylmalate dehydrogenase: leuB (PYG29_07915).

[Further reactions]
- Pyruvate => (S)-2-Acetolactate. (S)-2-Acetolactate + CO2 <=> 2 Pyruvate (R00226, EC 2.2.1.6). Catalysed by acetolactate synthase I/II/III large subunit: ilvB (PYG29_06930); acetolactate synthase I/III small subunit: ilvN (PYG29_06935).
- (S)-2-Acetolactate => (R)-Acetoin. (S)-2-Acetolactate <=> (R)-Acetoin + CO2 (R02948, EC 4.1.1.5). Catalysed by acetolactate decarboxylase: budA (PYG29_02810).
